Organism: Bisgaardia hudsonensis M327992, genome GCF_013377195.1 (Gammaproteobacteria); 5 of 11 orthologous groups of one pathway present.

- Gld, Glucose 1-dehydrogenase (COG2303; EC 1.1.5.9): A6A11_RS02690 (WP_132021738.1, 565 aa)
  a quinone + D-glucose = D-glucono-1,5-lactone + a quinol
- Gnl, Gluconolactonase (COG3386; EC 3.1.1.17): A6A11_RS09145 (WP_132025020.1, 295 aa)
  D-glucono-1,5-lactone + H2O = D-gluconate + H(+)
- GntK, Gluconate kinase (COG3265; EC 2.7.1.12): A6A11_RS02235 (WP_132021575.1, 171 aa)
  D-gluconate + ATP = 6-phospho-D-gluconate + ADP + H(+)
- GntF, Gluconate kinase (COG1070; EC 2.7.1.12): A6A11_RS00745 (WP_132023864.1, 486 aa), A6A11_RS04825 (WP_132023059.1, 487 aa), A6A11_RS09140 (WP_132025022.1, 485 aa)
  D-gluconate + ATP = 6-phospho-D-gluconate + ADP + H(+)
- GarK, Glycerate 2-kinase (COG1929; EC 2.7.1.165): A6A11_RS03315 (WP_132021961.1, 379 aa)
  (R)-glycerate + ATP = (2R)-2-phosphoglycerate + ADP + H(+)
Not found in this genome: Gdh (COG1063), Gad (COG4948), CutA (COG1529), CutB (COG1319), CutC (COG2080), GckA (COG2379)

Pathway or system: Non-phosphorylated Entner-Doudoroff pathway.
